EMBL GEMs Leptospira biflexa serovar Patoc strain Patoc 1 Paris: genome-scale metabolic model of Leptospira biflexa serovar Patoc strain Patoc 1 Paris
Built automatically with CarveMe from the RefSeq genome (Machado et al. 2018, PMID 30192979).

The model has 1355 reactions, 1022 metabolites and 603 genes. Metabolites by compartment: cytosol 731, periplasm 161, extracellular space 130.
The model file names no subsystems; reactions are grouped by the subsystem or pathway that their identifiers have in BiGG, VMH, KEGG or MetaCyc, so a group may be only a fragment of its pathway.

Subsystems (reactions, genes):
- Exchange and demand reactions: 133, 0
- Glycerophospholipid metabolism: 130, 19
- Cofactor and Prosthetic Group Biosynthesis: 115, 91
- Transport, Inner Membrane: 79, 25
- Nucleotide Salvage Pathway: 78, 48
- Alternate Carbon Metabolism: 60, 55
- Transport, Outer Membrane Porin: 56, 2
- Cell Envelope Biosynthesis: 52, 33
- Membrane Lipid Metabolism: 47, 17
- Transport: 45, 25
- Lipopolysaccharide Biosynthesis / Recycling: 35, 22
- Arginine and proline metabolism: 28, 28
- Inorganic Ion Transport and Metabolism: 27, 19
- Purine and Pyrimidine Biosynthesis: 26, 22
- Transport, extracellular: 24, 15
- Valine, leucine, and isoleucine metabolism: 19, 18
- Tyrosine, Tryptophan, and Phenylalanine Metabolism: 19, 23
- Glycolysis / Gluconeogenesis: 19, 20
- Murein Recycling: 17, 13
- Lysine metabolism: 16, 5
- Methionine Metabolism: 15, 14
- Reactions with no subsystem: 15, 12
- Oxidative Phosphorylation: 15, 16
- Amino acids and related molecules: 14, 9
- Cysteine Metabolism: 14, 18
- Transport, Outer Membrane: 13, 3
- Threonine and Lysine Metabolism: 12, 9
- Vitamins and Cofactor Biosynthesis: 11, 6
- Murein Biosynthesis: 10, 7
- Citric Acid Cycle: 10, 12
- Histidine metabolism: 10, 11
- Glycine and Serine Metabolism: 9, 10
- Energy Metabolism: 7, 7
- 4 hydroxyphenylacetate catabolism: 6, 2
- Lipids: 6, 3
- Alanine and Aspartate Metabolism: 6, 10
- Pentose phosphate pathway: 6, 6
- Nitrogen metabolism: 6, 4
- Anaplerotic Reactions: 6, 6
- Pyruvate metabolism: 5, 4
- Carbohydrates and related molecules: 5, 4
- Methylglyoxal Metabolism: 5, 6
- Pyrimidine metabolism: 5, 3
- Folate Metabolism: 5, 5
- Nucleotides and nucleic acids: 4, 4
- Membrane bioenergetics: 4, 1
- Polyprenyl Metabolism: 4, 1
- Fatty Acid Metabolism: 4, 2
- Valine, leucine and isoleucine degradation: 4, 4
- Central Metabolism: 4, 6
- Lysine biosynthesis: 3, 2
- TCA cycle: 3, 4
- Fructose and mannose metabolism: 3, 2
- Phosphate and sulfur: 3, 2
- Glycine, serine, alanine, and threonine metabolism: 3, 3
- PHAs Metabolism: 2, 0
- Fatty Acid Degradation: 2, 2
- Nucleotide Metabolism: 2, 2
- Nucleotides: 2, 3
- Thiamine metabolism: 2, 2
- Coenzymes and prosthetic groups: 2, 2
- Glycerolipid metabolism: 2, 3
- Sulfur metabolism: 2, 3
- Respiratory chain: 2, 0
- Butanoate metabolism: 2, 3
- Purine metabolism: 2, 0
- Folate biosynthesis: 2, 2
- Riboflavin metabolism: 2, 2
- Putative Transporters: 2, 2
- Glutamate metabolism: 2, 3
- Glyoxylate and dicarboxylate metabolism: 2, 3
- Terpenoid backbone biosynthesis: 2, 2
- Amino Acid Metabolism: 2, 3
- Biomass and maintenance functions: 2, 3
- Gluconeogenesis: 2, 1
- Respiration: 2, 2
- Benzoate degradation: 1, 1
- Aromatic Compounds Degradation, B Ketoadipate pathway: 1, 0
- Tyrosine metabolism: 1, 0
- Carbohydrate Metabolism: 1, 0
- Redox Metabolism: 1, 2
- Phenylalanine, tyrosine and tryptophan biosynthesis: 1, 2
- ROS Detoxification: 1, 1
- Cellulose Metabolism: 1, 1
- Alternate Carbon and Nitrogen source, Amines and Polyamines Metabolism: 1, 1
- Fatty acid activation: 1, 2
- Fatty acid synthesis: 1, 0
- Wood Ljungadhl Pathway: 1, 1
- Iron uptake and metabolism: 1, 0
- Photosynthesis: 1, 0
- Galactose metabolism: 1, 0
- Glycine, serine and threonine metabolism: 1, 0
- One carbon pool by folate: 1, 1
- Glutathione metabolism: 1, 2
- Starch and sucrose metabolism: 1, 2
- Inositol phosphate metabolism: 1, 0
- Other: 1, 0
- NAD Metabolism: 1, 1
- Nitrite metabolism: 1, 1
- Propanoate metabolism: 1, 2
- CoA Biosynthesis: 1, 1
- Vitamin B6 metabolism: 1, 1
- Pyridoxine Metabolism: 1, 1
- Secondary transporters: 1, 1
- Glycogen and sucrose metabolism: 1, 1
- Oxidoreduction of electron transfer metabolites: 1, 1
- SUCC transport: 1, 1
- Cofactor and Prosthetic Group Metabolism: 1, 3
- Tryptophan metabolism: 1, 3

Biomass reaction Biomass reaction: 0.000215957 10-Formyltetrahydrofolate + 0.497466 L-Alanine + 0.000215957 S-Adenosyl-L-methionine + 0.286451 L-Arginine + 0.233442 L-Asparagine + 0.233442 L-Aspartate + 52.4155 ATP + 0.00504062 Calcium + 0.00504062 Chloride + 0.000557809 Coenzyme A + 9.68419e-05 Co2+ + 0.129292 CTP + 0.000686609 Cu2+ + 0.0886878 L-Cysteine + 0.0253397 DATP + 0.0261638 DCTP + 0.0261638 DGTP + 0.0253397 DTTP + 0.000215957 Flavin adenine dinucleotide oxidized + 0.00650293 Fe2+ + 0.00756142 Fe3+ + 0.254849 L-Glutamine + 0.254849 L-Glutamate + 0.59329 Glycine + 0.208303 GTP + 47.0666 H2O + 0.0917461 L-Histidine + 0.281354 L-Isoleucine + 0.189029 Potassium + 0.436303 L-Leucine + 0.332324 L-Lysine + 0.148832 L-Methionine + 0.00840103 Magnesium + 0.000215957 5,10-Methylenetetrahydrofolate + 0.000669178 Mn2+ + 9.68419e-05 Menaquinol 8 + 0.00177318 Nicotinamide adenine dinucleotide + 0.000432883 Nicotinamide adenine dinucleotide phosphate + 0.179414 L-Phenylalanine + 0.214074 L-Proline + 0.000215957 Pyridoxal 5'-phosphate + 0.000215957 Riboflavin + 0.208977 L-Serine + 0.004201 Sulfate + 0.000215957 5,6,7,8-Tetrahydrofolate + 0.000215957 Thiamine diphosphate + 0.245675 L-Threonine + 0.0550478 L-Tryptophan + 0.133541 L-Tyrosine + 0.0968419 Undecaprenyl-diphospho-N-acetylmuramoyl-(N-acetylglucosamine)-L-ala-D-glu-meso-2,6-diaminopimeloyl-D-ala-D-ala + 0.139553 UTP + 0.409798 L-Valine + 0.000330231 Zinc => 52.2462 ADP + 52.2462 H+ + 52.242 Phosphate + 0.749462 Diphosphate